Organism: Mus musculus (translated from human by orthology)
Evidence: text mining, prediction, high-throughput screens or automatic expansion of pathway diagrams; not curated as such by hand

Text-mined or predicted regulation:
Transcription factors without a cited paper, each regulates transcription of [this gene product]: Ets1, Fos, Foxa1, Hnf4a, Tfap2c [PAZAR, DoRothEA confidence D]

Target: Cdk5r2
Identifier: O35926
Protein name: Cyclin-dependent kinase 5 activator 2